L-arginine biosynthesis in Rouxiella badensis

Class: Amino-acid biosynthesis. Proteins placed by automatic annotation (unreviewed entries).

Sub-pathway: L-ornithine from N(2)-acetyl-L-ornithine (linear)
Step 1 of 1: acetylornithine deacetylase (EC 3.5.1.16). Genes: argE (BS640_14010, A0A1X0WDW6)
  N(2)-acetyl-L-ornithine + H2O = L-ornithine + acetate [RHEA:15941]

Sub-pathway: N(2)-acetyl-L-ornithine from L-glutamate
Step 1 of 4: amino-acid N-acetyltransferase (EC 2.3.1.1). Genes: argA (BS640_11630, A0A1X0WET1)
  L-glutamate + acetyl-CoA = N-acetyl-L-glutamate + CoA + H(+) [RHEA:24292]
Step 2 of 4: acetylglutamate kinase (EC 2.7.2.8). Genes: argB (BS640_14020, A0A1X0WDT8)
  N-acetyl-L-glutamate + ATP = N-acetyl-L-glutamyl 5-phosphate + ADP [RHEA:14629]
Step 3 of 4: N-acetyl-gamma-glutamyl-phosphate reductase (EC 1.2.1.38). Genes: argC (BS640_14015, A0A1X0WDN5)
  N-acetyl-L-glutamate 5-semialdehyde + phosphate + NADP(+) = N-acetyl-L-glutamyl 5-phosphate + NADPH + H(+) [RHEA:21588]
Step 4 of 4: acetylornithine transaminase (EC 2.6.1.11); succinyldiaminopimelate transaminase (EC 2.6.1.17). Genes: argD (BS640_11400, A0A1X0WF23), argD (BS640_08385, A0A1X0WGF9)
  N(2)-acetyl-L-ornithine + 2-oxoglutarate = N-acetyl-L-glutamate 5-semialdehyde + L-glutamate [RHEA:18049]
  N-succinyl-(2S,6S)-2,6-diaminopimelate + 2-oxoglutarate = (S)-2-succinylamino-6-oxoheptanedioate + L-glutamate [RHEA:11960]

Sub-pathway: carbamoyl phosphate from bicarbonate
Step 1 of 1: carbamoyl-phosphate synthase (glutamine-hydrolyzing) (EC 6.3.5.5). Genes: carA (BS640_01655, A0A1X0WK98)
  hydrogencarbonate + L-glutamine + 2 ATP + H2O = carbamoyl phosphate + L-glutamate + 2 ADP + phosphate + 2 H(+) [RHEA:18633]
  L-glutamine + H2O = L-glutamate + NH4(+) [RHEA:15889]
Step 1 of 1: carbamoyl-phosphate synthase (glutamine-hydrolyzing) (EC 6.3.5.5); carbamoyl-phosphate synthase (ammonia) (EC 6.3.4.16). Genes: carB (BS640_01660, A0A1X0WKA5)
  hydrogencarbonate + L-glutamine + 2 ATP + H2O = carbamoyl phosphate + L-glutamate + 2 ADP + phosphate + 2 H(+) [RHEA:18633]
  hydrogencarbonate + NH4(+) + 2 ATP = carbamoyl phosphate + 2 ADP + phosphate + 2 H(+) [RHEA:18029]

Sub-pathway: L-arginine from L-ornithine and carbamoyl phosphate
Step 2 of 3: argininosuccinate synthase (EC 6.3.4.5). Genes: argG (BS640_14025, A0A1X0WDN8)
  L-citrulline + L-aspartate + ATP = 2-(N(omega)-L-arginino)succinate + AMP + diphosphate + H(+) [RHEA:10932]
Step 3 of 3: argininosuccinate lyase (EC 4.3.2.1). Genes: argH (BS640_14030, A0A1X0WDV7), argH (BS640_13000, A0A1X0WE09)
  2-(N(omega)-L-arginino)succinate = fumarate + L-arginine [RHEA:24020]

Not placed at a step:
Other members. Genes: argR (BS640_12945, A0A1X0WEB9)
